Pathway: Nicotinate and nicotinamide metabolism - Formosa sp. Hel1_33_131
KEGG pathway for00760
Organism: Formosa sp. Hel1_33_131 (Prokaryotes > Bacteria > Bacteroidota > Formosa)
The steps and any description are KEGG's general ones. This genome's genes are matched to them by orthology.
Class: Metabolism > Metabolism of cofactors and vitamins

NAD biosynthesis, aspartate => quinolinate => NAD (module M00115, partly present):
1. L-Aspartate => Iminoaspartate. Reaction R00481 or R07410 or R07407. No gene is listed for this step.
2. Iminoaspartate => Quinolinate. Reaction R04292. No gene is listed for this step.
3. Quinolinate => Nicotinate D-ribonucleotide. Nicotinate D-ribonucleotide + Diphosphate + CO2 <=> Quinolinate + 5-Phospho-alpha-D-ribose 1-diphosphate (R03348, EC 2.4.2.19). Catalysed by nicotinate-nucleotide pyrophosphorylase (carboxylating): FORMB_24150.
4. Nicotinate D-ribonucleotide <=> Deamino-NAD+. ATP + Nicotinate D-ribonucleotide <=> Diphosphate + Deamino-NAD+ (R03005, EC 2.7.7.18). Catalysed by nicotinate-nucleotide adenylyltransferase: FORMB_11280.
5. Deamino-NAD+ => NAD+. ATP + Deamino-NAD+ + Ammonia <=> AMP + Diphosphate + NAD+ (R00189, EC 6.3.1.5). Catalysed by NAD+ synthase: FORMB_16120.

Further reactions:
Nicotinate D-ribonucleotide => Nicotinate D-ribonucleoside. Nicotinate D-ribonucleotide + H2O <=> Nicotinate D-ribonucleoside + Orthophosphate (R03346, EC 3.1.3.5). Catalysed by 5'-nucleotidase: FORMB_21530; 5'/3'-nucleotidase: FORMB_20440.
Nicotinate D-ribonucleoside <=> Nicotinate. Nicotinate D-ribonucleoside + Orthophosphate <=> Nicotinate + alpha-D-Ribose 1-phosphate + H+ (R02295, EC 2.4.2.1). Catalysed by purine-nucleoside phosphorylase: FORMB_08500.
Nicotinamide D-ribonucleotide <=> NAD+. ATP + Nicotinamide D-ribonucleotide <=> Diphosphate + NAD+ (R00137, EC 2.7.7.18). Catalysed by nicotinate-nucleotide adenylyltransferase: FORMB_11280.
NAD+ => NADP+. ATP + NAD+ <=> ADP + NADP+ (R00104, EC 2.7.1.23). Catalysed by NAD+ kinase: FORMB_10440.
Nicotinamide D-ribonucleotide => Nicotinamide-beta-riboside. Nicotinamide D-ribonucleotide + H2O <=> Nicotinamide-beta-riboside + Orthophosphate (R02323, EC 3.1.3.5). Catalysed by 5'-nucleotidase: FORMB_21530; 5'/3'-nucleotidase: FORMB_20440.
Nicotinamide-beta-riboside <=> Nicotinamide. Nicotinamide-beta-riboside + Orthophosphate <=> Nicotinamide + alpha-D-Ribose 1-phosphate (R02294, EC 2.4.2.1). Catalysed by purine-nucleoside phosphorylase: FORMB_08500.
